Organism: Zoysia japonica ssp. nagirizaki
Source: MapMan bin assignment (PLAZA 5.0)

Genes assigned to this bin (1):
- Zjn_sc00003.1.g00730.1.sm.mkhc

MapMan bin: Solute transport > carrier-mediated transport > CDF superfamily > CDF family > iron/zinc cation transporter (Fe/Zn-CDF)
Identifier: 24.2.9.2.1
Parent bin: Solute transport > carrier-mediated transport > CDF superfamily > CDF family
